Organism: Jeotgalibacillus campisalis. Proteins placed by automatic annotation (unreviewed entries).

Sub-pathway: L-kynurenine from L-tryptophan
Step 1 of 2: tryptophan 2,3-dioxygenase (EC 1.13.11.11). Genes: kynA (KR50_16200, A0A0C2VTZ3)
  L-tryptophan + O2 = N-formyl-L-kynurenine [RHEA:24536]
Step 2 of 2: arylformamidase (EC 3.5.1.9). Genes: kynB (KR50_25360, A0A0C2RYF7)
  N-formyl-L-kynurenine + H2O = L-kynurenine + formate + H(+) [RHEA:13009]

Pathway: L-tryptophan degradation via kynurenine pathway (amino-acid degradation) in Jeotgalibacillus campisalis.
